GMP biosynthesis in Tianweitania populi

Class: Purine metabolism. Proteins placed by automatic annotation (unreviewed entries).

Sub-pathway: GMP from XMP (L-Gln route)
Step 1 of 1: GMP synthase (glutamine-hydrolyzing) (EC 6.3.5.2). Genes: guaA (GCM10016234_02100, A0A8J3DKR4)
  XMP + L-glutamine + ATP + H2O = GMP + L-glutamate + AMP + diphosphate + 2 H(+) [RHEA:11680]
